GDP-alpha-D-mannose biosynthesis in Actinotignum schaalii FB123-CNA-2

Class: Nucleotide-sugar biosynthesis. Proteins placed by automatic annotation (unreviewed entries).

Other members. Genes: HMPREF9237_01271 (S2VIR9)
